A KEGG organism pathway
Organism: Paenibacillus salivarius (Prokaryotes > Bacteria > Bacilli > Paenibacillus)
Genes are placed on KEGG's reference pathway by orthology. The organism may not use every step.
Only part of this genome's gene assignments is listed here.

Reactions:
- 4-Phospho-L-aspartate => L-Aspartate 4-semialdehyde. L-Aspartate 4-semialdehyde + Orthophosphate + NADP+ <=> 4-Phospho-L-aspartate + NADPH + H+ (R02291, EC 1.2.1.11). Catalysed by aspartate-semialdehyde dehydrogenase: asd (ACSFXJ_13700).
- L-Serine => Pyruvate. L-Serine <=> Pyruvate + Ammonia (R00220, EC 4.3.1.19). Catalysed by threonine dehydratase: ilvA (ACSFXJ_04670).
- L-Threonine => 2-Oxobutanoate. L-Threonine <=> 2-Oxobutanoate + Ammonia (R00996, EC 4.3.1.19). Catalysed by threonine dehydratase: ilvA.

This pathway is Glycine, serine and threonine metabolism - Paenibacillus salivarius.
KEGG pathway pady00260
Class: Metabolism > Amino acid metabolism

Serine is derived from 3-phospho-D-glycerate, an intermediate of glycolysis, and glycine is derived from serine. Threonine is an essential amino acid, which animals cannot synthesize. In bacteria and plants, threonine is derived from aspartate.
